# Alanine, aspartate and glutamate metabolism - Bacillus mycoides WSBC 10204
KEGG pathway bww00250
Organism: Bacillus mycoides WSBC 10204 (Prokaryotes > Bacteria > Bacilli > Bacillus)
The steps and any description are KEGG's general ones. This genome's genes are matched to them by orthology.
Class: Metabolism > Amino acid metabolism

## GABA (gamma-Aminobutyrate) shunt (module M00027, partly present)
1) L-Glutamate => 4-Aminobutanoate. Reaction R00261. No gene is listed for this step.
2) 4-Aminobutanoate <=> Succinate semialdehyde. 4-Aminobutanoate + 2-Oxoglutarate <=> Succinate semialdehyde + L-Glutamate (R01648, EC 2.6.1.19). Catalysed by 4-aminobutyrate aminotransferase / (S)-3-amino-2-methylpropionate transaminase / 5-aminovalerate transaminase: gabT2 (bwei_2599), gabT1 (bwei_5139).
3) Succinate semialdehyde => Succinate. Succinate semialdehyde + NAD+ + H2O <=> Succinate + NADH + H+ (R00713, EC 1.2.1.16). Catalysed by succinate-semialdehyde dehydrogenase / glutarate-semialdehyde dehydrogenase: gabD1 (bwei_5141). Alternatively: Succinate semialdehyde + NADP+ + H2O <=> Succinate + NADPH + H+ (R00714, EC 1.2.1.16, 1.2.1.79). Catalysed by succinate-semialdehyde dehydrogenase / glutarate-semialdehyde dehydrogenase: gabD1.

## Further reactions
- L-Glutamate <=> Ammonia + 2-Oxoglutarate. L-Glutamate + NAD+ + H2O <=> 2-Oxoglutarate + Ammonia + NADH + H+ (R00243, EC 1.4.1.2). Catalysed by glutamate dehydrogenase: gudB2 (bwei_3503), gudB1 (bwei_3650).
- L-Glutamate <=> Ammonia + 2-Oxoglutarate. L-Glutamate + NADP+ + H2O <=> 2-Oxoglutarate + Ammonia + NADPH + H+ (R00248, EC 1.4.1.13). Catalysed by glutamate synthase (NADPH) large chain: gltA (bwei_5292).
- L-Glutamine + 2-Oxoglutarate => L-Glutamate. 2 L-Glutamate + NADP+ <=> L-Glutamine + 2-Oxoglutarate + NADPH + H+ (R00114, EC 1.4.1.13). Catalysed by glutamate synthase (NADPH) large chain: gltA.
- L-Glutamate => L-Glutamine. ATP + L-Glutamate + Ammonia <=> ADP + Orthophosphate + L-Glutamine (R00253, EC 6.3.1.2). Catalysed by glutamine synthetase: glnA (bwei_1263).
- L-Glutamine => Ammonia + L-Glutamate. L-Glutamine + H2O <=> L-Glutamate + Ammonia (R00256, EC 3.5.1.2, 6.3.5.5). Catalysed by glutaminase: glsA (bwei_5261); carbamoyl-phosphate synthase large subunit: carB1 (bwei_1068); carbamoyl-phosphate synthase small subunit: carA (bwei_1067); phosphoribosylformylglycinamidine synthase subunit PurQ / glutaminase: purQ (bwei_5109).
- L-Glutamine => Carbamoyl phosphate. 2 ATP + L-Glutamine + HCO3- + H2O <=> 2 ADP + Orthophosphate + L-Glutamate + Carbamoyl phosphate (R00575, EC 6.3.5.5). Catalysed by carbamoyl-phosphate synthase large subunit: carB1; carbamoyl-phosphate synthase small subunit: carA.
- 2-Oxoglutaramate => 2-Oxoglutarate. 2-Oxoglutaramate + H2O <=> 2-Oxoglutarate + Ammonia (R00269, EC 3.5.1.3). Catalysed by omega-amidase: mtnU (bwei_0917).
- L-Glutamine => D-Glucosamine 6-phosphate. L-Glutamine + D-Fructose 6-phosphate <=> L-Glutamate + D-Glucosamine 6-phosphate (R00768, EC 2.6.1.16). Catalysed by glutamine---fructose-6-phosphate transaminase (isomerizing): glmS (bwei_5570).
- L-Glutamine => 5-Phosphoribosylamine. 5-Phosphoribosylamine + Diphosphate + L-Glutamate <=> L-Glutamine + 5-Phospho-alpha-D-ribose 1-diphosphate + H2O (R01072, EC 2.4.2.14). Catalysed by amidophosphoribosyltransferase: purF (bwei_5111).
- (S)-1-Pyrroline-5-carboxylate <=> L-Glutamate. (S)-1-Pyrroline-5-carboxylate + NAD+ + 2 H2O <=> L-Glutamate + NADH + H+ (R00707, EC 1.2.1.88). Catalysed by 1-pyrroline-5-carboxylate dehydrogenase: rocA (bwei_5124).
- (S)-1-Pyrroline-5-carboxylate <=> L-Glutamate. (S)-1-Pyrroline-5-carboxylate + NADP+ + 2 H2O <=> L-Glutamate + NADPH + H+ (R00708, EC 1.2.1.88). Catalysed by 1-pyrroline-5-carboxylate dehydrogenase: rocA.
- Pyruvate => L-Alanine. L-Alanine + NAD+ + H2O <=> Pyruvate + Ammonia + NADH + H+ (R00396, EC 1.4.1.1). Catalysed by alanine dehydrogenase: ald_spoVN (bwei_0269), ald (bwei_5010).
- 2-Oxosuccinamate => Oxaloacetate. 2-Oxosuccinamate + H2O <=> Oxaloacetate + Ammonia (R00348, EC 3.5.1.3). Catalysed by omega-amidase: mtnU.
- L-Aspartate <=> Oxaloacetate. L-Aspartate + 2-Oxoglutarate <=> Oxaloacetate + L-Glutamate (R00355, EC 2.6.1.1). Catalysed by aspartate aminotransferase: aspB1 (bwei_3445).
- L-Aspartate => Oxaloacetate. L-Aspartate + H2O + Oxygen <=> Oxaloacetate + Ammonia + Hydrogen peroxide (R00357, EC 1.4.3.16, 1.4.3.2). Catalysed by L-aspartate oxidase: nadB (bwei_0510); L-amino-acid oxidase: bwei_2998, yobN (bwei_3087).
- L-Aspartate => L-Asparagine. ATP + L-Aspartate + Ammonia <=> AMP + Diphosphate + L-Asparagine (R00483, EC 6.3.1.1). Catalysed by aspartate--ammonia ligase: asnA (bwei_3217).
- L-Asparagine => L-Aspartate. L-Asparagine + H2O <=> L-Aspartate + Ammonia (R00485, EC 3.5.1.1). Catalysed by L-asparaginase: ansA (bwei_3498).
- L-Aspartate => Fumarate. L-Aspartate <=> Fumarate + Ammonia (R00490, EC 4.3.1.1). Catalysed by aspartate ammonia-lyase: aspA2 (bwei_3224), aspA1 (bwei_4992).
- L-Aspartate <=> D-Aspartate (R00491, EC 5.1.1.13). Catalysed by aspartate racemase: asp1 (bwei_2331).
- L-Aspartate <=> L-Asparagine. ATP + L-Aspartate + L-Glutamine + H2O <=> AMP + Diphosphate + L-Asparagine + L-Glutamate (R00578, EC 6.3.5.4). Catalysed by asparagine synthase (glutamine-hydrolysing): asnB1 (bwei_2789), asnB3 (bwei_3266), asnB2 (bwei_3854).
- L-Aspartate => N6-(1,2-Dicarboxyethyl)-AMP. GTP + IMP + L-Aspartate <=> GDP + Orthophosphate + N6-(1,2-Dicarboxyethyl)-AMP (R01135, EC 6.3.4.4). Catalysed by adenylosuccinate synthase: purA (bwei_4305).
- N6-(1,2-Dicarboxyethyl)-AMP => Fumarate. N6-(1,2-Dicarboxyethyl)-AMP <=> Fumarate + AMP (R01083, EC 4.3.2.2). Catalysed by adenylosuccinate lyase: purB (bwei_5106).
- L-Aspartate => N-Carbamoyl-L-aspartate. Carbamoyl phosphate + L-Aspartate <=> Orthophosphate + N-Carbamoyl-L-aspartate (R01397, EC 2.1.3.2). Catalysed by aspartate carbamoyltransferase catalytic subunit: pyrB (bwei_1065).
- L-Aspartate => N-(L-Arginino)succinate. ATP + L-Citrulline + L-Aspartate <=> AMP + Diphosphate + N-(L-Arginino)succinate (R01954, EC 6.3.4.5). Catalysed by argininosuccinate synthase: argG (bwei_0262).
- N-(L-Arginino)succinate => Fumarate. N-(L-Arginino)succinate <=> Fumarate + L-Arginine (R01086, EC 4.3.2.1). Catalysed by argininosuccinate lyase: argH1 (bwei_0263), argH2 (bwei_1390).
